Carbamoyl phosphate degradation in Lawsonibacter hominis

Class: Metabolic intermediate metabolism. Proteins placed by automatic annotation (unreviewed entries).

Sub-pathway: CO(2) and NH(3) from carbamoyl phosphate
Step 1 of 1: carbamate kinase (EC 2.7.2.2). Genes: arcC (H8S57_04725, A0A8J6J5E1)
  hydrogencarbonate + NH4(+) + ATP = carbamoyl phosphate + ADP + H2O + H(+) [RHEA:10152]
